Glycolysis / Gluconeogenesis - Caldicellulosiruptor morganii
KEGG pathway cmor00010
Organism: Caldicellulosiruptor morganii (Prokaryotes > Bacteria > other Bacillota > Caldicellulosiruptor)
Derived from the reference map by orthology, which does not show that the pathway is active here.
Class: Metabolism > Carbohydrate metabolism

Glycolysis is the process of converting glucose into pyruvate and generating small amounts of ATP (energy) and NADH (reducing power). It is a central pathway that produces important precursor metabolites: six-carbon compounds of glucose-6P and fructose-6P and three-carbon compounds of glycerone-P, glyceraldehyde-3P, glycerate-3P, phosphoenolpyruvate, and pyruvate. Acetyl-CoA, another important precursor metabolite, is produced by oxidative decarboxylation of pyruvate. When the enzyme genes of this pathway are examined in completely sequenced genomes, the reaction steps of three-carbon compounds from glycerone-P to pyruvate form a conserved core module, which is found in almost all organisms and which sometimes contains operon structures in bacterial genomes. Gluconeogenesis is a synthesis pathway of glucose from noncarbohydrate precursors. It is essentially a reversal of glycolysis with minor variations of alternative paths.

Glycolysis (Embden-Meyerhof pathway), glucose => pyruvate (module M00001, complete in this genome):
1) alpha-D-Glucose => alpha-D-Glucose 6-phosphate. ATP + alpha-D-Glucose <=> ADP + alpha-D-Glucose 6-phosphate (R01786, EC 2.7.1.2). Catalysed by glucokinase: OTK00_000485.
2) alpha-D-Glucose 6-phosphate <=> D-Fructose 6-phosphate (R13199, EC 5.3.1.9). Catalysed by glucose/mannose-6-phosphate isomerase: OTK00_002046.
3) D-Fructose 6-phosphate => D-Fructose 1,6-bisphosphate. ATP + D-Fructose 6-phosphate <=> ADP + D-Fructose 1,6-bisphosphate (R00756, EC 2.7.1.11). Catalysed by 6-phosphofructokinase 1: pfkA (OTK00_001365); ATP-dependent phosphofructokinase / diphosphate-dependent phosphofructokinase: OTK00_000793.
4) D-Fructose 1,6-bisphosphate <=> Glycerone phosphate + D-Glyceraldehyde 3-phosphate (R01068, EC 4.1.2.13). Catalysed by fructose-bisphosphate aldolase, class II: fba (OTK00_002044).
5) Glycerone phosphate <=> D-Glyceraldehyde 3-phosphate. D-Glyceraldehyde 3-phosphate <=> Glycerone phosphate (R01015, EC 5.3.1.1). Catalysed by triosephosphate isomerase (TIM): tpiA (OTK00_001149).
6) D-Glyceraldehyde 3-phosphate <=> 3-Phospho-D-glyceroyl phosphate. D-Glyceraldehyde 3-phosphate + Orthophosphate + NAD+ <=> 3-Phospho-D-glyceroyl phosphate + NADH + H+ (R01061, EC 1.2.1.12). Catalysed by glyceraldehyde 3-phosphate dehydrogenase (phosphorylating): gap (OTK00_001148).
7) 3-Phospho-D-glyceroyl phosphate <=> 3-Phospho-D-glycerate. ATP + 3-Phospho-D-glycerate <=> ADP + 3-Phospho-D-glyceroyl phosphate (R01512, EC 2.7.2.3). Catalysed by phosphoglycerate kinase: tpiA.
8) 3-Phospho-D-glycerate <=> 2-Phospho-D-glycerate. 2-Phospho-D-glycerate <=> 3-Phospho-D-glycerate (R01518, EC 5.4.2.12). Catalysed by 2,3-bisphosphoglycerate-independent phosphoglycerate mutase: gpmI (OTK00_001150).
9) 2-Phospho-D-glycerate <=> Phosphoenolpyruvate. 2-Phospho-D-glycerate <=> Phosphoenolpyruvate + H2O (R00658, EC 4.2.1.11). Catalysed by enolase 1/2/3: eno (OTK00_001151), eno (OTK00_001206), eno (OTK00_001232).
10) Phosphoenolpyruvate => Pyruvate. ATP + Pyruvate <=> ADP + Phosphoenolpyruvate (R00200, EC 2.7.1.40). Catalysed by pyruvate kinase: pyk (OTK00_001364).

Gluconeogenesis, oxaloacetate => fructose-6P (module M00003, partly present):
1) Oxaloacetate => Phosphoenolpyruvate. GTP + Oxaloacetate <=> GDP + Phosphoenolpyruvate + CO2 (R00431, EC 4.1.1.32). Catalysed by phosphoenolpyruvate carboxykinase (GTP): OTK00_000212. Alternatively: ITP + Oxaloacetate <=> IDP + Phosphoenolpyruvate + CO2 (R00726, EC 4.1.1.32). Catalysed by phosphoenolpyruvate carboxykinase (GTP): OTK00_000212.
2) Phosphoenolpyruvate <=> 2-Phospho-D-glycerate. Reaction R00658 (eno), as in step 9 of module M00001.
3) 2-Phospho-D-glycerate <=> 3-Phospho-D-glycerate. Reaction R01518 (gpmI), as in step 8 of module M00001.
4) 3-Phospho-D-glycerate <=> 3-Phospho-D-glyceroyl phosphate. Reaction R01512 (tpiA), as in step 7 of module M00001.
5) 3-Phospho-D-glyceroyl phosphate <=> D-Glyceraldehyde 3-phosphate. Reaction R01061 (gap), as in step 6 of module M00001.
6) D-Glyceraldehyde 3-phosphate <=> Glycerone phosphate. Reaction R01015 (tpiA), as in step 5 of module M00001.
7) Glycerone phosphate + D-Glyceraldehyde 3-phosphate <=> D-Fructose 1,6-bisphosphate. Reaction R01068 (fba), as in step 4 of module M00001.
8) D-Fructose 1,6-bisphosphate => D-Fructose 6-phosphate. Reaction R00762. No gene is listed for this step.

Further reactions:
- Pyruvate <=> Acetyl-CoA. 2 Reduced ferredoxin + Acetyl-CoA + CO2 + 2 H+ <=> 2 Oxidized ferredoxin + Pyruvate + CoA (R01196, EC 1.2.7.1, 1.2.7.11). Catalysed by pyruvate ferredoxin oxidoreductase alpha subunit: OTK00_000906, porA (OTK00_001710); pyruvate ferredoxin oxidoreductase beta subunit: OTK00_001709; pyruvate ferredoxin oxidoreductase delta subunit: OTK00_001711; pyruvate ferredoxin oxidoreductase gamma subunit: OTK00_000905, OTK00_001712; 2-oxoglutarate/2-oxoacid ferredoxin oxidoreductase subunit alpha: OTK00_001616; 2-oxoglutarate/2-oxoacid ferredoxin oxidoreductase subunit beta: OTK00_001615.
- beta-D-Glucose => beta-D-Glucose 6-phosphate. ATP + beta-D-Glucose <=> ADP + beta-D-Glucose 6-phosphate (R01600, EC 2.7.1.2). Catalysed by glucokinase: OTK00_000485.
- alpha-D-Glucose 6-phosphate <=> beta-D-Glucose 6-phosphate (R02739, EC 5.3.1.9). Catalysed by glucose/mannose-6-phosphate isomerase: OTK00_002046.
- alpha-D-Glucose 6-phosphate <=> beta-D-Fructose 6-phosphate (R02740, EC 5.3.1.9). Catalysed by glucose/mannose-6-phosphate isomerase: OTK00_002046.
- D-Fructose 6-phosphate <=> D-Fructose 1,6-bisphosphate. Diphosphate + D-Fructose 6-phosphate <=> Orthophosphate + D-Fructose 1,6-bisphosphate (R00764, EC 2.7.1.90). Catalysed by ATP-dependent phosphofructokinase / diphosphate-dependent phosphofructokinase: OTK00_000793.
- Pyruvate <=> Phosphoenolpyruvate. ATP + Pyruvate + Orthophosphate <=> AMP + Phosphoenolpyruvate + Diphosphate (R00206, EC 2.7.9.1). Catalysed by pyruvate, orthophosphate dikinase: ppdK (OTK00_001146).
- (S)-Lactate <=> Pyruvate. (S)-Lactate + NAD+ <=> Pyruvate + NADH + H+ (R00703, EC 1.1.1.27). Catalysed by L-lactate dehydrogenase: OTK00_000736.

Compounds on the reference map, across all species:
Pyruvate; Acetyl-CoA; D-Glucose; Acetate; Oxaloacetate; Thiamin diphosphate; Phosphoenolpyruvate; Acetaldehyde; D-Fructose 6-phosphate; D-Glucose 1-phosphate; Glycerone phosphate; D-Glyceraldehyde 3-phosphate; (S)-Lactate; 3-Phospho-D-glycerate; beta-D-Glucose; 3-Phospho-D-glyceroyl phosphate; alpha-D-Glucose; D-Fructose 1,6-bisphosphate; Ethanol; 2-Phospho-D-glycerate; alpha-D-Glucose 6-phosphate; 2,3-Bisphospho-D-glycerate; beta-D-Glucose 6-phosphate; Salicin; 2-(alpha-Hydroxyethyl)thiamine diphosphate; Arbutin; Arbutin 6-phosphate; Salicin 6-phosphate; Enzyme N6-(lipoyl)lysine; Enzyme N6-(dihydrolipoyl)lysine; [Dihydrolipoyllysine-residue acetyltransferase] S-acetyldihydrolipoyllysine

Modules complete in this genome:
- Glycolysis, core module involving three-carbon compounds (M00002)
- Glycolysis (Embden-Meyerhof pathway), glucose => pyruvate (M00001)
- Pyruvate oxidation, pyruvate => acetyl-CoA (M00307)

Related pathways:
- Citrate cycle (TCA cycle); Pentose phosphate pathway; Starch and sucrose metabolism; Pyruvate metabolism; Propanoate metabolism; Carbon fixation by Calvin cycle
